Methylglyoxal degradation in Panthera tigris altaica

Class: Secondary metabolite metabolism. Proteins placed by automatic annotation (unreviewed entries).

Sub-pathway: (R)-lactate from methylglyoxal
Step 1 of 2: lactoylglutathione lyase (EC 4.4.1.5). Genes: ENSPTIG00000012293.1 (A0A8C9M6I3)
  (R)-S-lactoylglutathione = methylglyoxal + glutathione [RHEA:19069]
